L-homocysteine biosynthesis in Streptomyces mutabilis

Class: Amino-acid biosynthesis. Proteins placed by automatic annotation (unreviewed entries).

Sub-pathway: L-homocysteine from S-adenosyl-L-homocysteine
Step 1 of 1: adenosylhomocysteinase (EC 3.13.2.1). Genes: ahcY (FM21_33035, A0A086MRU5), ahcY (FM21_03335, A0A086N229)
  S-adenosyl-L-homocysteine + H2O = L-homocysteine + adenosine [RHEA:21708]
